Pathway: Starch and sucrose metabolism - Melissococcus plutonius ATCC 35311
KEGG pathway mps00500
Organism: Melissococcus plutonius ATCC 35311 (Prokaryotes > Bacteria > Bacilli > Melissococcus)
The steps and any description are KEGG's general ones. This genome's genes are matched to them by orthology.
Class: Metabolism > Carbohydrate metabolism

## Glycogen biosynthesis, glucose-1P => glycogen/starch (module M00854, partly present)
1) D-Glucose 1-phosphate => UDP-glucose. UTP + D-Glucose 1-phosphate <=> Diphosphate + UDP-glucose (R00289, EC 2.7.7.9). Catalysed by UTP--glucose-1-phosphate uridylyltransferase: MPTP_0934.
2) UDP-glucose => Amylose. Reaction R00292. No gene is listed for this step.
3) From the substrate of step 1: D-Glucose 1-phosphate => ADP-glucose. ATP + D-Glucose 1-phosphate <=> Diphosphate + ADP-glucose (R00948, EC 2.7.7.27). Catalysed by glucose-1-phosphate adenylyltransferase: MPTP_1370, MPTP_1371.
4) ADP-glucose => Amylose. ADP-glucose + Amylose <=> ADP + Amylose (R02421, EC 2.4.1.21). Catalysed by starch synthase: MPTP_1369.
5) Amylose => Starch. Reaction R02110. No gene is listed for this step.

## Further reactions
  D-Glucose 1-phosphate <=> D-Glucose 6-phosphate (R08639, EC 5.4.2.2). Catalysed by phosphoglucomutase: MPTP_1238.
  D-Glucose => D-Glucose 6-phosphate. ATP + D-Glucose <=> ADP + D-Glucose 6-phosphate (R00299, EC 2.7.1.2). Catalysed by glucokinase: MPTP_0603.
  alpha,alpha-Trehalose => D-Glucose + beta-D-Glucose 1-phosphate. alpha,alpha-Trehalose + Orthophosphate <=> D-Glucose + beta-D-Glucose 1-phosphate (R02727, EC 2.4.1.64). Catalysed by alpha,alpha-trehalose phosphorylase: MPTP_0050.
  beta-D-Glucose 1-phosphate <=> D-Glucose 6-phosphate (R11310, EC 5.4.2.6). Catalysed by beta-phosphoglucomutase: MPTP_1900.
  D-Glucose 6-phosphate <=> D-Fructose 6-phosphate (R00771, EC 5.3.1.9). Catalysed by glucose-6-phosphate isomerase: MPTP_0996.
  alpha,alpha-Trehalose => alpha,alpha'-Trehalose 6-phosphate. alpha,alpha-Trehalose + Protein N(pi)-phospho-L-histidine <=> alpha,alpha'-Trehalose 6-phosphate + Protein histidine (R02780, EC 2.7.1.201). Catalysed by sugar PTS system EIIA component: MPTP_0342.
  Cellobiose => 6-Phospho-beta-D-glucosyl-(1,4)-D-glucose. Protein N(pi)-phospho-L-histidine + Cellobiose <=> Protein histidine + 6-Phospho-beta-D-glucosyl-(1,4)-D-glucose (R11172, EC 2.7.1.205). Catalysed by cellobiose PTS system EIIA component: MPTP_0789, MPTP_1293; cellobiose PTS system EIIB component: MPTP_0383, MPTP_0788, MPTP_1298; cellobiose PTS system EIIC component: MPTP_0790, MPTP_1296, MPTP_1910.
  6-Phospho-beta-D-glucosyl-(1,4)-D-glucose => D-Glucose 6-phosphate + D-Glucose. 6-Phospho-beta-D-glucosyl-(1,4)-D-glucose + H2O <=> D-Glucose + D-Glucose 6-phosphate (R00839, EC 3.2.1.86). Catalysed by 6-phospho-beta-glucosidase: MPTP_0428, MPTP_1788, MPTP_0791, beta-glucosidase (MPTP_1911).
  Cellulose => Cellodextrin. Cellulose + H2O <=> Cellulose + Cellodextrin (R11307, EC 3.2.1.4). Catalysed by endoglucanase: MPTP_0437.
  Cellodextrin <=> Cellobiose (R11308, EC 3.2.1.4). Catalysed by endoglucanase: MPTP_0437.
  Starch <=> Dextrin + Maltose (R02112, EC 3.2.1.1). Catalysed by alpha-amylase: MPTP_0659.
  Maltose => D-Glucose. Maltose + H2O <=> 2 D-Glucose (R00028, EC 3.2.1.20). Catalysed by alpha-glucosidase: MPTP_0966.
  Maltose => Maltose 6'-phosphate. Protein N(pi)-phospho-L-histidine + Maltose <=> Protein histidine + Maltose 6'-phosphate (R04111, EC 2.7.1.208). Catalysed by sugar PTS system EIIA component: MPTP_0342.
  Maltodextrin => Maltose. Maltodextrin + H2O <=> Maltose (R11262, EC 3.2.1.1). Catalysed by alpha-amylase: MPTP_0659.
  Sucrose => D-Glucose + D-Fructose. Sucrose + H2O <=> D-Fructose + D-Glucose (R00801, EC 3.2.1.20). Catalysed by alpha-glucosidase: MPTP_0966.
  D-Fructose => D-Fructose 6-phosphate. ATP + D-Fructose <=> ADP + D-Fructose 6-phosphate (R00760, EC 2.7.1.4). Catalysed by fructokinase: MPTP_0511.
  Sucrose => Sucrose 6-phosphate. Sucrose + Protein N(pi)-phospho-L-histidine <=> Sucrose 6-phosphate + Protein histidine (R00811, EC 2.7.1.211). Catalysed by sucrose PTS system EIIBCA or EIIBC component: MPTP_0336.
